DNA replication in Oryzias javanicus

Class: Genetic information processing. Proteins placed by automatic annotation (unreviewed entries).

Member: ribonucleoside-diphosphate reductase (EC 1.17.4.1). Genes: OJAV_G00138840 (A0A3S2MNY3), OJAV_G00130240 (A0A437CPV0)
  a 2'-deoxyribonucleoside 5'-diphosphate + [thioredoxin]-disulfide + H2O = a ribonucleoside 5'-diphosphate + [thioredoxin]-dithiol [RHEA:23252]
